Organism: Homo sapiens
Evidence: text mining, prediction, high-throughput screens or automatic expansion of pathway diagrams; not curated as such by hand

Text-mined or predicted regulation:
Transcription factors without a cited paper, each regulates transcription of [this gene product]: CTCF, E2F4, EGR1, ESR1, FOXA1, FOXP1, GATA2, HNF4A, MITF, PRDM14, STAT1, TFAP2C [PAZAR, DoRothEA confidence D]; ELF1, NR3C1, YY1 [ENCODE-proximal]; ETS1 [PAZAR, ReMap, DoRothEA confidence B]; FOXJ2, IRF2, THAP1, ZNF197, ZNF592, ZNF644 [ReMap, DoRothEA confidence D]

Intercellular roles and location: intracellular, transmembrane

Target: LEMD2
Identifier: Q8NC56
Protein name: LEM domain-containing protein 2